# Styrene degradation - Pseudomonas rhizosphaerae
KEGG pathway prh00643
Organism: Pseudomonas rhizosphaerae (Prokaryotes > Bacteria > other Gammaproteobacteria > Pseudomonas)
The steps and any description are KEGG's general ones. This genome's genes are matched to them by orthology.
Class: Metabolism > Xenobiotics biodegradation and metabolism

Reactions:
- Acrylic acid => Propenoyl-CoA. Acetyl-CoA + Acrylic acid <=> Acetate + Propenoyl-CoA (R05509, EC 2.8.3.12). Catalysed by glutaconate CoA-transferase, subunit A: LT40_04380; glutaconate CoA-transferase, subunit B: LT40_04385.
- Acrylamide => Acrylic acid. Acrylic acid + Ammonia <=> Acrylamide + H2O (R05551, EC 3.5.1.4). Catalysed by amidase: LT40_01625, LT40_06585.
- 2-Phenylacetamide => Phenylacetic acid. 2-Phenylacetamide + H2O <=> Phenylacetic acid + Ammonia (R02540, EC 3.5.1.4). Catalysed by amidase: LT40_01625, LT40_06585.
